Protoporphyrin-IX biosynthesis in Pseudoduganella violacea

Class: Porphyrin-containing compound metabolism. Proteins placed by automatic annotation (unreviewed entries).

Sub-pathway: 5-aminolevulinate from L-glutamyl-tRNA(Glu)
Step 1 of 2: glutamyl-tRNA reductase (EC 1.2.1.70). Genes: hemA (FHS03_000183, A0A7W5B5W7)
  (S)-4-amino-5-oxopentanoate + tRNA(Glu) + NADP(+) = L-glutamyl-tRNA(Glu) + NADPH + H(+) [RHEA:12344]
Step 2 of 2: glutamate-1-semialdehyde 2,1-aminomutase (EC 5.4.3.8). Genes: hemL (FHS03_003589, A0A7W5BC84)
  (S)-4-amino-5-oxopentanoate = 5-aminolevulinate [RHEA:14265]

Sub-pathway: coproporphyrinogen-III from 5-aminolevulinate
Step 1 of 4: porphobilinogen synthase (EC 4.2.1.24). Genes: FHS03_003261 (A0A7W5BBN1)
  2 5-aminolevulinate = porphobilinogen + 2 H2O + H(+) [RHEA:24064]
Step 2 of 4: hydroxymethylbilane synthase (EC 2.5.1.61). Genes: FHS03_001536 (A0A7W5FT66)
  4 porphobilinogen + H2O = hydroxymethylbilane + 4 NH4(+) [RHEA:13185]
Step 3 of 4: uroporphyrinogen-III synthase (EC 4.2.1.75). Genes: FHS03_001535 (A0A7W5FT60)
  hydroxymethylbilane = uroporphyrinogen III + H2O [RHEA:18965]
Step 4 of 4: uroporphyrinogen decarboxylase (EC 4.1.1.37). Genes: hemE (FHS03_000467, A0A7W5B6H6)
  uroporphyrinogen III + 4 H(+) = coproporphyrinogen III + 4 CO2 [RHEA:19865]

Sub-pathway: protoporphyrinogen-IX from coproporphyrinogen-III (AdoMet route)
Step 1 of 1: coproporphyrinogen dehydrogenase (EC 1.3.98.3). Genes: FHS03_000362 (A0A7W5B6A1), FHS03_003767 (A0A7W5FVE0)
  coproporphyrinogen III + 2 S-adenosyl-L-methionine = protoporphyrinogen IX + 2 5'-deoxyadenosine + 2 L-methionine + 2 CO2 [RHEA:15425]

Sub-pathway: protoporphyrinogen-IX from coproporphyrinogen-III (O2 route)
Step 1 of 1: coproporphyrinogen oxidase (EC 1.3.3.3). Genes: hemF (FHS03_001052, A0A7W5FSY4)
  coproporphyrinogen III + O2 + 2 H(+) = protoporphyrinogen IX + 2 CO2 + 2 H2O [RHEA:18257]

Sub-pathway: protoporphyrin-IX from protoporphyrinogen-IX
Step 1 of 1. Genes: FHS03_002873 (A0A7W5BB01)
  protoporphyrinogen IX + 3 A = protoporphyrin IX + 3 AH2 [RHEA:62000]
